# Protein translocation > chloroplast > inner envelope Sec2 post-import insertion system > component SecE2

Organism: Schrenkiella parvula
Source: MapMan bin assignment (PLAZA 5.0)

Genes assigned to this bin (1):
- Sp7g37290

Identifier: 23.1.4.3
Parent bin: Protein translocation > chloroplast > inner envelope Sec2 post-import insertion system
